Organism: Zoysia japonica ssp. nagirizaki
Source: MapMan bin assignment (PLAZA 5.0)

SNF1-related SnRK1 complex (12):
Zjn_sc00002.1.g05280.1.sm.mkhc, Zjn_sc00090.1.g00080.1.am.mkhc, Zjn_sc00012.1.g07820.1.sm.mkhc, Zjn_sc00003.1.g02250.1.sm.mkhc, Zjn_sc00005.1.g07070.1.am.mkhc, Zjn_sc00002.1.g03430.1.sm.mkhc, Zjn_sc00014.1.g10420.1.sm.mkhc, Zjn_sc00027.1.g03820.1.am.mkhc, Zjn_sc00013.1.g10460.1.sm.mkhc, Zjn_sc00090.1.g01010.1.sm.mkhc, Zjn_sc00034.1.g02910.1.am.mk, Zjn_sc00027.1.g06220.1.sm.mkhc

SNF1-related (6):
Zjn_sc00004.1.g14260.1.sm.mkhc, Zjn_sc00010.1.g00450.1.am.mkhc, Zjn_sc00014.1.g05420.1.sm.mkhc, Zjn_sc00017.1.g03570.1.sm.mkhc, Zjn_sc00023.1.g07270.1.sm.mkhc, Zjn_sc00058.1.g02570.1.sm.mkhc

SNF1-related (16):
Zjn_sc00001.1.g00930.1.cf.mkhc, Zjn_sc00005.1.g02760.1.sm.mkhc, Zjn_sc00009.1.g11290.1.sm.mkhc, Zjn_sc00012.1.g09090.1.sm.mk, Zjn_sc00015.1.g02140.1.sm.mk, Zjn_sc00018.1.g00230.1.am.mk, Zjn_sc00018.1.g07280.1.sm.mk, Zjn_sc00026.1.g01470.1.sm.mk, Zjn_sc00028.1.g04040.1.am.mkhc, Zjn_sc00038.1.g00040.1.sm.mk, Zjn_sc00039.1.g03080.1.am.mk, Zjn_sc00040.1.g00480.1.am.mk, Zjn_sc00040.1.g00490.1.sm.mkhc, Zjn_sc00043.1.g03680.1.am.mk, Zjn_sc00043.1.g03690.1.am.mk, Zjn_sc00132.1.g00700.1.sm.mk

Subgroup 4 (15):
Zjn_sc00008.1.g10620.1.am.mkhc Zjn_sc00009.1.g07620.1.sm.mkhc Zjn_sc00009.1.g09060.1.sm.mk Zjn_sc00012.1.g07850.1.am.mk Zjn_sc00013.1.g06550.1.sm.mkhc Zjn_sc00014.1.g06840.1.sm.mkhc Zjn_sc00015.1.g07010.1.am.mk Zjn_sc00027.1.g00510.1.am.mkhc Zjn_sc00028.1.g03130.1.am.mk Zjn_sc00036.1.g01930.1.am.mkhc Zjn_sc00040.1.g02880.1.am.mk Zjn_sc00045.1.g04910.1.sm.mkhc Zjn_sc00066.1.g00090.1.sm.mk Zjn_sc00067.1.g00430.1.sm.mk Zjn_sc00070.1.g00250.1.sm.mk

Subgroup 5 (1):
Zjn_sc00068.1.g03060.1.sm.mkhc

Subgroup 6 (2):
Zjn_sc00067.1.g01870.1.sm.mkhc, Zjn_sc00141.1.g00440.1.am.mkhc

PEP carboxylase (3):
Zjn_sc00007.1.g01470.1.am.mk Zjn_sc00007.1.g11950.1.sm.mkhc Zjn_sc00017.1.g00100.1.sm.mkhc

Subgroup 8 (1):
Zjn_sc00027.1.g06310.1.am.mkhc

MapMan bin: Protein modification > phosphorylation > CAMK protein kinase superfamily
Identifier: 18.4.5
Parent bin: Protein modification > phosphorylation
Child terms with annotated genes: Protein modification > phosphorylation > CAMK protein kinase superfamily > SNF1-related SnRK1 kinase complex (12); Protein modification > phosphorylation > CAMK protein kinase superfamily > SNF1-related protein kinase (SnRK2) (6); Protein modification > phosphorylation > CAMK protein kinase superfamily > SNF1-related protein kinase (SnRK3) (16); Protein modification > phosphorylation > CAMK protein kinase superfamily > protein kinase (CDPK) (15); Protein modification > phosphorylation > CAMK protein kinase superfamily > protein kinase (CRK) (1); Protein modification > phosphorylation > CAMK protein kinase superfamily > protein kinase (PEPRK) (2); Protein modification > phosphorylation > CAMK protein kinase superfamily > PEP carboxylase kinase (PPCK) (3); Protein modification > phosphorylation > CAMK protein kinase superfamily > protein kinase (CCaMK) (1)
